RNA processing > RNA modification > adenosine deamination > TAD2-TAD3 tRNA adenosine deaminase complex > component TAD2
Panicum hallii, MapMan bin assignment (PLAZA 5.0)

Identifier: 16.5.1.2.1
Parent bin: RNA processing > RNA modification > adenosine deamination > TAD2-TAD3 tRNA adenosine deaminase complex

Genes assigned to this bin (1):
- Pahal.9G484000
